A KEGG organism pathway
Organism: Epargyreus clarus (Eukaryotes > Animals > Insects > Lepidoptera)
The steps and any description are KEGG's general ones. This genome's genes are matched to them by orthology.
Only part of this genome's gene assignments is listed here.

## Genes
* Mcm5 (140742861): DNA replication licensing factor MCM5 [K02209; EC 5.6.2.3]
* Mcm7 (140747254): DNA replication licensing factor MCM7 [K02210; EC 5.6.2.3]
* dpa (140752265): DNA replication licensing factor MCM4 [K02212; EC 5.6.2.3]
* DNApol-alpha180 (140747252): DNA polymerase alpha subunit A [K02320; EC 2.7.7.7]
* DNApol-alpha73 (140742851): DNA polymerase alpha subunit B [K02321]
* DNApol-epsilon255 (140742695): DNA polymerase epsilon subunit 1 [K02324; EC 2.7.7.7]
* DNApol-epsilon58 (140755116): DNA polymerase epsilon subunit 2 [K02325; EC 2.7.7.7]
* Chrac-14 (140745768): DNA polymerase epsilon subunit 3 [K02326; EC 2.7.7.7]
* PolD1 (140753572): DNA polymerase delta subunit 1 [K02327; EC 2.7.7.7]
* PolD2 (140755964): DNA polymerase delta subunit 2 [K02328]
* Mcm2 (140745352): DNA replication licensing factor MCM2 [K02540; EC 5.6.2.3]
* Mcm3 (140742372): DNA replication licensing factor MCM3 [K02541; EC 5.6.2.3]
* Mcm6 (140746625): DNA replication licensing factor MCM6 [K02542; EC 5.6.2.3]
* DNApol-alpha50 (140753024): DNA primase small subunit [K02684; EC 2.7.7.102]
* mtSSB (140751786): single-strand DNA-binding protein [K03111]
* rnh1 (140747286): ribonuclease HI [K03469; EC 3.1.26.4]
* 140742265: DNA polymerase delta subunit 3 [K03504]
* PolE4 (140750756): DNA polymerase epsilon subunit 4 [K03506; EC 2.7.7.7]
* Fen1 (140756636): flap endonuclease-1 [K04799; EC 3.1.-.-]
* Pcna (140750976): proliferating cell nuclear antigen [K04802]
* RpA-70 (140757366): replication factor A1 [K07466]
* Dna2 (140746486): DNA replication ATP-dependent helicase/nuclease Dna2 [K10742; EC 5.6.2.3, 3.1.-.-]
* 140755679: ribonuclease H2 subunit C [K10745]
* DNAlig1 (140756376): DNA ligase 1 [K10747; EC 6.5.1.1, 6.5.1.6, 6.5.1.7]
* Gnf1 (140747209): replication factor C subunit 1 [K10754]
* 140747288: replication factor C subunit 2/4 [K10755]
* RfC4 (140754417): replication factor C subunit 2/4 [K10755]
* RfC38 (140744845): replication factor C subunit 3/5 [K10756]

The pathway described above: DNA replication - Epargyreus clarus
KEGG pathway eclr03030
Class: Genetic Information Processing > Replication and repair
